# Bacterial chemotaxis - Desulfoglaeba alkanexedens
KEGG pathway dax02030
Organism: Desulfoglaeba alkanexedens (Prokaryotes > Bacteria > Thermodesulfobacteriota > Desulfoglaeba)
Derived from the reference map by orthology, which does not show that the pathway is active here.
Class: Cellular Processes > Cell motility

Interactions and regulation (reference wiring, genes placed by orthology):
* FDQ92_11170 [cheA] activates FDQ92_11155 [cheY]/FDQ92_11165 [cheY]/FDQ92_12565 [cheY] and FDQ92_12570 [cheB] by phosphorylation.
* FDQ92_12570 [cheB] activates and inhibits FDQ92_04765 [mcp] group (FDQ92_04765 [mcp], FDQ92_04770 [mcp], FDQ92_13870 [mcp], FDQ92_14235 [mcp], FDQ92_13215 [mcp]) by demethylation.
* FDQ92_04765 [mcp] group activates the complex of FDQ92_12575 [cheW] + FDQ92_11170 [cheA].
* FDQ92_11155 [cheY]/FDQ92_11165 [cheY]/FDQ92_12565 [cheY] acts indirectly on the complex of fliN + fliM + fliG.
* The complex of fliN + fliM + fliG acts indirectly on the complex of FDQ92_11320 [motA] + FDQ92_11215 [motB]/FDQ92_11220 [motB].
* FDQ92_11150 [cheD] activates FDQ92_04765 [mcp] group.
* FDQ92_11145 [cheR] activates and inhibits FDQ92_04765 [mcp] group by methylation.
* FDQ92_11175 [cheZ]/FDQ92_12560 [cheZ] inhibits FDQ92_11155 [cheY]/FDQ92_11165 [cheY]/FDQ92_12565 [cheY] by dephosphorylation.
* fliN inhibits FDQ92_11155 [cheY]/FDQ92_11165 [cheY]/FDQ92_12565 [cheY] by dephosphorylation.

Genes:
* FDQ92_04765: hypothetical protein [K03406]
* FDQ92_04770: hypothetical protein [K03406]
* FDQ92_13870: hypothetical protein [K03406]
* FDQ92_14235: chemotaxis protein [K03406]
* FDQ92_13215: hypothetical protein [K03406]
* FDQ92_11170: chemotaxis protein CheA [K03407; EC 2.7.13.3]
* FDQ92_12575: purine-binding chemotaxis protein CheW [K03408]
* FDQ92_11155: response regulator [K03413]
* FDQ92_11165: response regulator [K03413]
* FDQ92_12565: response regulator [K03413]
* FDQ92_11175: hypothetical protein [K03414]
* FDQ92_12560: protein phosphatase CheZ [K03414]
* FDQ92_12570: chemotaxis response regulator protein-glutamate methylesterase [K03412; EC 3.1.1.61, 3.5.1.44]
* FDQ92_11150: chemotaxis protein CheD [K03411; EC 3.5.1.44]
* FDQ92_11145: protein-glutamate O-methyltransferase CheR [K00575; EC 2.1.1.80]
* fliG (FDQ92_03390): flagellar motor switch protein FliG [K02410]
* fliM (FDQ92_11310): flagellar motor switch protein FliM [K02416]
* fliN (FDQ92_11305): flagellar motor switch protein FliN [K02417]
* FDQ92_11320: flagellar motor protein [K02556]
* FDQ92_11215: hypothetical protein [K02557]
* FDQ92_11220: hypothetical protein [K02557]
